MapMan bin: Nutrient uptake > metal homeostasis > iron > long-distance iron transport > ferric cation chelator protein (FPN)
Species: Citrus clementina
Database: MapMan bin assignment (PLAZA 5.0)
Identifier: 25.4.2.5.2
Parent bin: Nutrient uptake > metal homeostasis > iron > long-distance iron transport

Genes assigned to this bin (1):
- LOC18039557 (solute carrier family 40 member 2)
